EMBL GEMs Maribacter forsetii DSM 18668: Pentose phosphate pathway
Organism: Maribacter forsetii DSM 18668
11 reactions and 11 genes.
The model file names no subsystems; reactions are grouped by the subsystem or pathway that their identifiers have in BiGG, VMH, KEGG or MetaCyc, so a group may be only a fragment of its pathway.

reaction | equation | compartment | EC | gene rule | PMID
EDA: 2-dehydro-3-deoxy-phosphogluconate aldolase | 2-Dehydro-3-deoxy-D-gluconate 6-phosphate → Glyceraldehyde 3-phosphate + Pyruvate | cytosol | 4.1.2.55 | WP_036156644.1 | -
TALA: Transaldolase | Glyceraldehyde 3-phosphate + Sedoheptulose 7-phosphate ⇌ D-Erythrose 4-phosphate + D-Fructose 6-phosphate | cytosol | 2.2.1.2 | WP_036155370.1 | -
FBA3: Sedoheptulose 1,7-bisphosphate D-glyceraldehyde-3-phosphate-lyase | Sedoheptulose 1,7-bisphosphate ⇌ Dihydroxyacetone phosphate + D-Erythrose 4-phosphate | cytosol | 4.1.2.13 | WP_036156155.1 | -
TKT2: Transketolase | D-Erythrose 4-phosphate + D-Xylulose 5-phosphate ⇌ D-Fructose 6-phosphate + Glyceraldehyde 3-phosphate | cytosol | 2.2.1.1 | WP_036155372.1 | -
TKT1: Transketolase | Alpha-D-Ribose 5-phosphate + D-Xylulose 5-phosphate ⇌ Glyceraldehyde 3-phosphate + Sedoheptulose 7-phosphate | cytosol | 2.2.1.1 | WP_036155372.1 | -
G6PBDH: Beta-D-Glucose-6-phosphate NADP+ 1-oxoreductase | NADP+ + Beta D glucose 6 phosphate → 6-phospho-D-glucono-1,5-lactone + H+ + NADPH | cytosol | 1.1.1.49 | WP_036158312.1 | -
G6PDH2r: Glucose 6-phosphate dehydrogenase | D-Glucose 6-phosphate + NADP+ ⇌ 6-phospho-D-glucono-1,5-lactone + H+ + NADPH | cytosol | 1.1.1.49 | WP_036158312.1 | -
PGL: 6-phosphogluconolactonase | 6-phospho-D-glucono-1,5-lactone + H2O → 6-Phospho-D-gluconate + H+ | cytosol | 3.1.1.31 | WP_036155060.1 or WP_036157316.1 | -
GND: Phosphogluconate dehydrogenase | 6-Phospho-D-gluconate + NADP+ → CO2 + NADPH + D-Ribulose 5-phosphate | cytosol | 1.1.1.44 | WP_036155061.1 | -
RPE: Ribulose 5-phosphate 3-epimerase | D-Ribulose 5-phosphate ⇌ D-Xylulose 5-phosphate | cytosol | 5.1.3.1 | WP_036156165.1 | -
RPI: Ribose-5-phosphate isomerase | Alpha-D-Ribose 5-phosphate ⇌ D-Ribulose 5-phosphate | cytosol | 5.3.1.6 | WP_036150831.1 or WP_036155375.1 | -

Genes: WP_036156644.1, WP_036156155.1, WP_036158312.1, WP_036155061.1, WP_036155060.1, WP_036157316.1, WP_036156165.1, WP_036150831.1, WP_036155375.1, WP_036155370.1, WP_036155372.1